Pathway: Glutathione metabolism - Pseudomonas gorinensis
KEGG pathway psk00480
Organism: Pseudomonas gorinensis (Prokaryotes > Bacteria > other Gammaproteobacteria > Pseudomonas)
Genes are placed on KEGG's reference pathway by orthology. The organism may not use every step.
Class: Metabolism > Metabolism of other amino acids

Glutathione biosynthesis, glutamate => glutathione (module M00118, complete in this genome):
1. L-Glutamate => gamma-L-Glutamyl-L-cysteine. ATP + L-Glutamate + L-Cysteine <=> ADP + Orthophosphate + gamma-L-Glutamyl-L-cysteine (R00894, EC 6.3.2.2). Catalysed by glutamate---cysteine ligase: U771_01540.
2. gamma-L-Glutamyl-L-cysteine => Glutathione. ATP + gamma-L-Glutamyl-L-cysteine + Glycine <=> ADP + Orthophosphate + Glutathione (R00497, EC 6.3.2.3). Catalysed by glutathione synthase: U771_29795.

Further reactions:
- 5-Oxoproline => L-Glutamate. ATP + 5-Oxoproline + 2 H2O <=> ADP + Orthophosphate + L-Glutamate (R00251, EC 3.5.2.9). Catalysed by 5-oxoprolinase (ATP-hydrolysing) subunit A: U771_08795, U771_24940; 5-oxoprolinase (ATP-hydrolysing) subunit B: U771_08800; 5-oxoprolinase (ATP-hydrolysing) subunit C: U771_08805.
- NADPH + Glutathione disulfide => NADP+ + Glutathione. 2 Glutathione + NADP+ <=> Glutathione disulfide + NADPH + H+ (R00115, EC 1.8.1.7). Catalysed by glutathione reductase (NADPH): U771_15605.
- Glutathione => Glutathione disulfide. Hydrogen peroxide + 2 Glutathione <=> Glutathione disulfide + 2 H2O (R00274, EC 1.11.1.9). Catalysed by glutathione peroxidase: U771_09735, U771_23315, U771_26695.
- Glutathione => Cys-Gly + L-Glutamate. Glutathione + H2O <=> Cys-Gly + L-Glutamate (R00494, EC 3.4.19.13). Catalysed by gamma-glutamyltranspeptidase / glutathione hydrolase: U771_03910, U771_11700, U771_14885.
- Cys-Gly => Glycine + L-Cysteine. Cys-Gly + H2O <=> L-Cysteine + Glycine (R00899, EC 3.4.11.1, 3.4.11.2). Catalysed by leucyl aminopeptidase: U771_06430; aminopeptidase N: pepN (U771_14490).
- Glutathione + L-Amino acid => (5-L-Glutamyl)-L-amino acid + Cys-Gly. Glutathione + L-Amino acid <=> Cys-Gly + (5-L-Glutamyl)-L-amino acid (R01262, EC 2.3.2.2). Catalysed by gamma-glutamyltranspeptidase / glutathione hydrolase: U771_03910, U771_11700, U771_14885.
- RX + Glutathione => R-S-Glutathione. RX + Glutathione <=> Halide + R-S-Glutathione (R03522, EC 2.5.1.18). Catalysed by glutathione S-transferase: U771_10385, U771_15455, U771_18745, U771_19005, U771_21295, U771_22155, U771_22685, U771_25025, U771_25050, U771_30685.
- R-S-Glutathione => R-S-Cysteinylglycine + L-Glutamate. R-S-Glutathione + H2O <=> R-S-Cysteinylglycine + L-Glutamate (R03916, EC 2.3.2.2). Catalysed by gamma-glutamyltranspeptidase / glutathione hydrolase: U771_03910, U771_11700, U771_14885.
- R-S-Cysteinylglycine => S-Substituted L-cysteine + Glycine. R-S-Cysteinylglycine + H2O <=> S-Substituted L-cysteine + Glycine (R04951, EC 3.4.11.1, 3.4.11.2). Catalysed by leucyl aminopeptidase: U771_06430; aminopeptidase N: pepN.
- Glutathione <=> Cys-Gly + 5-Oxoproline (R11861, EC 4.3.2.7). Catalysed by glutathione-specific gamma-glutamylcyclotransferase: U771_30460.
- NADP+ => NADPH. Isocitrate + NADP+ <=> 2-Oxoglutarate + CO2 + NADPH + H+ (R00267, EC 1.1.1.42). Catalysed by isocitrate dehydrogenase: U771_20075, U771_20080.
- NADP+ => NADPH. 6-Phospho-D-gluconate + NADP+ <=> D-Ribulose 5-phosphate + CO2 + NADPH + H+ (R01528, EC 1.1.1.44). Catalysed by 6-phosphogluconate dehydrogenase: U771_18340.
- NADP+ => NADPH. 6-Phospho-D-gluconate + NADP+ <=> 6-Phospho-2-dehydro-D-gluconate + NADPH + H+ (R02034, EC 1.1.1.43). Catalysed by phosphogluconate 2-dehydrogenase: U771_18235.
- NADP+ => NADPH. beta-D-Glucose 6-phosphate + NADP+ <=> D-Glucono-1,5-lactone 6-phosphate + NADPH + H+ (R02736, EC 1.1.1.363, 1.1.1.49). Catalysed by glucose-6-phosphate 1-dehydrogenase: U771_18335, U771_25145.
- L-Ornithine => Putrescine. L-Ornithine <=> Putrescine + CO2 (R00670, EC 4.1.1.17). Catalysed by ornithine decarboxylase: U771_05245.

Compounds on the reference map, across all species:
NADPH; NADP+; Acetyl-CoA; L-Glutamate; Glycine; Glutathione; Ascorbate; L-Ornithine; L-Cysteine; Glutathione disulfide; Putrescine; L-Amino acid; Spermidine; gamma-L-Glutamyl-L-cysteine; Spermine; RX; Cys-Gly; Cadaverine; 5-Oxoproline; Trypanothione; R-S-Glutathione; Trypanothione disulfide; Bis-gamma-glutamylcystine; (5-L-Glutamyl)-L-amino acid; Dehydroascorbate; S-Substituted L-cysteine; S-Substituted N-acetyl-L-cysteine; R-S-Cysteinylglycine; Glutathionylspermidine; Glutathionylspermine; Bis(glutathionyl)spermine; Bis(glutathionyl)spermine disulfide; Aminopropylcadaverine; Glutathionylaminopropylcadaverine; Homotrypanothione; Homotrypanothione disulfide; Tryparedoxin; Tryparedoxin disulfide

Modules complete in this genome:
- Glutathione biosynthesis, glutamate => glutathione (M00118)

Related pathways:
- Arginine biosynthesis; Alanine, aspartate and glutamate metabolism; Cysteine and methionine metabolism; Taurine and hypotaurine metabolism; Cyanoamino acid metabolism
